One subsystem of EMBL GEMs Virgibacillus pantothenticus DSM 26, a genome-scale metabolic model of Virgibacillus pantothenticus DSM 26: 5 reactions and 4 genes.
The model file names no subsystems; reactions are grouped by the subsystem or pathway that their identifiers have in BiGG, VMH, KEGG or MetaCyc, so a group may be only a fragment of its pathway.

reaction | equation | compartment | EC | gene rule | PMID
DCMP deaminase | DCMP + H+ + H2O <-> DUMP + Ammonium | cytosol | 3.5.4.12 | KBP50_RS07615 | -
DCTP deaminase | CTP + H+ + H2O -> Ammonium + UTP | cytosol | 3.5.4.13 | dcd | -
Pyrimidine-nucleoside phosphorylase (cytosine) | Cytosine + Alpha-D-Ribose 1-phosphate -> Cytidine + Phosphate | cytosol | 2.4.2.2 | KBP50_RS08360 | -
ITP:cytidine 5'-phosphotransferase | Cytidine + ITP -> CMP + H+ + IDP | cytosol | 2.7.1.48 | udk | -
Uridine kinase (ITP:Uridine) | ITP + Uridine -> H+ + IDP + UMP | cytosol | 2.7.1.48 | udk | -

Subsystem: Pyrimidine metabolism